L-cysteine biosynthesis in Glycomyces harbinensis

Class: Amino-acid biosynthesis. Proteins placed by automatic annotation (unreviewed entries).

Sub-pathway: L-cysteine from L-homocysteine and L-serine
Step 1 of 2: cystathionine beta-synthase (EC 4.2.1.22). Genes: SAMN05216270_105318 (A0A1G6W7Q4)
  L-homocysteine + L-serine = L,L-cystathionine + H2O [RHEA:10112]
